One subsystem of EMBL GEMs Nocardia takedensis NBRC 100417, a genome-scale metabolic model of Nocardia takedensis NBRC 100417: 3 reactions and 3 genes.
The model file names no subsystems; reactions are grouped by the subsystem or pathway that their identifiers have in BiGG, VMH, KEGG or MetaCyc, so a group may be only a fragment of its pathway.

1. Succinate dehydrogenase cytochrome b
   Flavin adenine dinucleotide reduced + Ubiquinone -> Flavin adenine dinucleotide oxidized + Ubiquinol  (cytosol)
   Genes: WP_040708690.1

2. Rubredoxin oxidoreductase
   Nicotinamide adenine dinucleotide - reduced + 2 Rubredoxin oxidized -> H+ + Nicotinamide adenine dinucleotide + 2 Rubredoxin reduced  (cytosol)
   Genes: WP_040707453.1 and WP_040709496.1

3. Rubredoxin oxygen reductase
   4 H+ + O2 + 4 Rubredoxin reduced -> 2 H2O + 4 Rubredoxin oxidized  (cytosol)

Genes: WP_040707453.1, WP_040709496.1, WP_040708690.1

Subsystem: Energy Metabolism